Pathway: Folate transport and metabolism - Paraburkholderia largidicola
KEGG pathway plad04981
Organism: Paraburkholderia largidicola (Prokaryotes > Bacteria > Betaproteobacteria > Paraburkholderia)
Projected from a reference pathway through KEGG orthologs, so not all of it need apply to this organism.
Only part of this genome's gene assignments is listed here.
Class: Organismal Systems > Digestive system

## Genes
folA (PPGU16_08530): dihydrofolate reductase [K00287; EC 1.5.1.3]
metH1 (PPGU16_02440): 5-methyltetrahydrofolate--homocysteine methyltransferase [K00548; EC 2.1.1.13]
metH2 (PPGU16_02450): 5-methyltetrahydrofolate--homocysteine methyltransferase [K00548; EC 2.1.1.13]
thyA (PPGU16_08630): thymidylate synthase [K00560; EC 2.1.1.45]
glyA1 (PPGU16_25840): glycine hydroxymethyltransferase [K00600; EC 2.1.2.1]
glyA2_1 (PPGU16_34440): glycine hydroxymethyltransferase [K00600; EC 2.1.2.1]
glyA2_2 (PPGU16_56280): glycine hydroxymethyltransferase [K00600; EC 2.1.2.1]
glyA2_3 (PPGU16_61850): glycine hydroxymethyltransferase [K00600; EC 2.1.2.1]
